Organism: Magnolia biondii
Source: MapMan bin assignment (PLAZA 5.0)

Genes assigned to this bin (5):
MBI04_g37459_MAGBIO MBI16_g26724_MAGBIO MBI17_g08175_MAGBIO MBI01_g02253_MAGBIO MBI12_g34485_MAGBIO

MapMan bin: Solute transport > carrier-mediated transport > CPA superfamily > CPA-2 family > proton:potassium cation antiporter (KEA)
Identifier: 24.2.8.2.2
Parent bin: Solute transport > carrier-mediated transport > CPA superfamily > CPA-2 family
